One subsystem of KBase model GCF_000404225.1, a genome-scale metabolic model of Candidatus Methanomassiliicoccus intestinalis Issoire-Mx1: 3 reactions.
The model file names no subsystems; reactions are grouped by the subsystem or pathway that their identifiers have in BiGG, VMH, KEGG or MetaCyc, so a group may be only a fragment of its pathway.

- L-Glutamate → D-Glutamate in the cytosol. glutamate racemase (EC 5.1.1.3), no gene assigned.
- ATP + D-Glutamate + UDP-N-acetylmuramoyl-L-alanine → ADP + Phosphate + H+ + UDP-N-acetylmuramoyl-L-alanyl-D-glutamate in the cytosol. UDP-N-acetylmuramoyl-L-alanine:D-glutamate ligase(ADP-forming) (EC 6.3.2.9), no gene assigned.
- ATP + L-Alanine + UDP-MurNAc → ADP + Phosphate + H+ + UDP-N-acetylmuramoyl-L-alanine in the cytosol. UDP-N-acetylmuramate:L-alanine ligase (ADP-forming) (EC 6.3.2.8), no gene assigned.

Subsystem: D-Glutamine and D-glutamate metabolism